L-proline degradation into L-glutamate in Roseomonas mucosa

Class: Amino-acid degradation. Proteins placed by automatic annotation (unreviewed entries).

Sub-pathway: L-glutamate from L-proline
Step 2 of 2: L-glutamate gamma-semialdehyde dehydrogenase (EC 1.2.1.88); proline dehydrogenase (EC 1.5.5.2). Genes: putA (APZ41_008690, A0A1S8D8B6)
  L-glutamate 5-semialdehyde + NAD(+) + H2O = L-glutamate + NADH + 2 H(+) [RHEA:30235]
  L-proline + a quinone = (S)-1-pyrroline-5-carboxylate + a quinol + H(+) [RHEA:23784]
